# DNA damage response > DNA damage sensing and signalling > DNA damage checkpoint activation > 9-1-1 DNA damage sensor complex > component HUS1

Organism: Fragaria vesca
Source: MapMan bin assignment (PLAZA 5.0)

Genes assigned to this bin (1):
- FvH4_6g29440

Identifier: 14.1.3.2.3
Parent bin: DNA damage response > DNA damage sensing and signalling > DNA damage checkpoint activation > 9-1-1 DNA damage sensor complex
